One subsystem of EMBL GEMs Meiothermus timidus DSM 17022, a genome-scale metabolic model of Meiothermus timidus DSM 17022: 5 reactions and 9 genes.
The model file names no subsystems; reactions are grouped by the subsystem or pathway that their identifiers have in BiGG, VMH, KEGG or MetaCyc, so a group may be only a fragment of its pathway.

reaction | equation | compartment | EC | gene rule | PMID
Glycerol-3-phosphate dehydrogenase (FAD) | FAD + Glycerol 3-phosphate -> Dihydroxyacetone phosphate + FADH2 | cytosol | 1.1.99.5 | WP_018467307.1 | -
Isobutyryl-CoA mutase | Butanoyl-CoA <-> Isobutyryl-CoA | cytosol | 5.4.99.13 | WP_018465897.1 and WP_026234448.1 | -
Inositol 2-dehydrogenase | Myo-Inositol + NAD+ -> H+ + NADH + 2-Inosose | cytosol | 1.1.1.18 | WP_018465373.1 or WP_026234836.1 | -
3-oxoacid CoA-transferase (Succinyl-CoA: acetoacetate) | Acetoacetate + Succinyl-CoA -> Acetoacetyl-CoA + Succinate | cytosol | 2.8.3.5 | WP_018465467.1 | -
Ribulose-bisphosphate carboxylase | CO2 + H2O + D-Ribulose 1,5-bisphosphate -> 2 3-Phospho-D-glycerate + 2 H+ | cytosol | 4.1.1.39 | WP_018465484.1 or (WP_018466104.1 and WP_018466105.1) | -

Subsystem: Central Metabolism